Organism: Callithrix jacchus. Proteins placed by automatic annotation (unreviewed entries).

Member: tetrahydrofolate synthase (EC 6.3.2.17). Genes: FPGS (F6QU94)
  (6S)-5,6,7,8-tetrahydrofolyl-(gamma-L-Glu)(n) + L-glutamate + ATP = (6S)-5,6,7,8-tetrahydrofolyl-(gamma-L-Glu)(n+1) + ADP + phosphate + H(+) [RHEA:10580]
Other members. Genes: FPGS (U3BFU1)

Pathway: tetrahydrofolylpolyglutamate biosynthesis (cofactor biosynthesis) in Callithrix jacchus.
